Organism: Solihabitans fulvus. Proteins placed by automatic annotation (unreviewed entries).

Member: 3-hydroxyacyl-CoA dehydrogenase (EC 1.1.1.35). Genes: F0L68_29800 (A0A5B2WX28), F0L68_23635 (A0A5B2X638)
  a (3S)-3-hydroxyacyl-CoA + NAD(+) = a 3-oxoacyl-CoA + NADH + H(+) [RHEA:22432]

Pathway: fatty acid beta-oxidation (lipid metabolism) in Solihabitans fulvus.
